Polyketide sugar unit biosynthesis - Carnobacterium sp. 17-4
KEGG pathway crn00523
Organism: Carnobacterium sp. 17-4 (Prokaryotes > Bacteria > Bacilli > Carnobacterium)
Genes are placed on KEGG's reference pathway by orthology. The organism may not use every step.
Class: Metabolism > Metabolism of terpenoids and polyketides

## dTDP-L-Rha biosynthesis, Glc-1P => dTDP-L-Rha (module M00793, complete in this genome)
1) D-Glucose 1-phosphate => dTDP-glucose. dTTP + D-Glucose 1-phosphate <=> Diphosphate + dTDP-glucose (R02328, EC 2.7.7.24). Catalysed by glucose-1-phosphate thymidylyltransferase: rmlA (CAR_c15410).
2) dTDP-glucose => dTDP-4-oxo-6-deoxy-D-glucose. dTDP-glucose <=> dTDP-4-oxo-6-deoxy-D-glucose + H2O (R06513, EC 4.2.1.46). Catalysed by dTDP-glucose 4,6-dehydratase: rmlB (CAR_c15390).
3) dTDP-4-oxo-6-deoxy-D-glucose <=> dTDP-4-dehydro-beta-L-rhamnose (R06514, EC 5.1.3.13). Catalysed by dTDP-4-dehydrorhamnose 3,5-epimerase: rmlC (CAR_c15400).
4) dTDP-4-dehydro-beta-L-rhamnose => dTDP-L-rhamnose. dTDP-L-rhamnose + NADP+ <=> dTDP-4-dehydro-beta-L-rhamnose + NADPH + H+ (R02777, EC 1.1.1.133). Catalysed by dTDP-4-dehydrorhamnose reductase: rmlD (CAR_c15380).

## Modules complete in this genome
dTDP-L-Rha biosynthesis, Glc-1P => dTDP-L-Rha (M00793)
